Organism: Asparagus officinalis
Source: MapMan bin assignment (PLAZA 5.0)

Genes assigned to this bin (1):
- evm.TU.AsparagusV1_02.1095.V1.1

MapMan bin: Cellular respiration > oxidative phosphorylation > NADH dehydrogenase complex > non-core modules > component CAL
Identifier: 2.4.1.4.11
Parent bin: Cellular respiration > oxidative phosphorylation > NADH dehydrogenase complex > non-core modules
